Organism: Salvia bowleyana
Source: MapMan bin assignment (PLAZA 5.0)

Genes assigned to this bin (11):
SalBow6G2302 SalBow6G6903 SalBow1G2412 SalBow5G4132 SalBow3G3078 SalBow2G0227 SalBow6G6333 SalBow6G0167 SalBow3G0858 SalBow6G7211 SalBow6G6535

MapMan bin: Enzyme classification > EC_4 lyases > EC_4.3 carbon-nitrogen lyase
Identifier: 50.4.3
Parent bin: Enzyme classification > EC_4 lyases
